O-Antigen nucleotide sugar biosynthesis - Lysobacter soyae
KEGG pathway lsy00541
Organism: Lysobacter soyae (Prokaryotes > Bacteria > other Gammaproteobacteria > Lysobacter)
Projected from a reference pathway through KEGG orthologs, so not all of it need apply to this organism.
Only part of this genome's gene assignments is listed here.
Class: Metabolism > Glycan biosynthesis and metabolism

dTDP-L-Rha biosynthesis, Glc-1P => dTDP-L-Rha (module M00793, complete in this genome)
(1) D-Glucose 1-phosphate => dTDP-glucose. dTTP + D-Glucose 1-phosphate <=> Diphosphate + dTDP-glucose (R02328, EC 2.7.7.24). Catalysed by glucose-1-phosphate thymidylyltransferase: rfbA (H8L67_09090).
(2) dTDP-glucose => dTDP-4-oxo-6-deoxy-D-glucose. dTDP-glucose <=> dTDP-4-oxo-6-deoxy-D-glucose + H2O (R06513, EC 4.2.1.46). Catalysed by dTDP-glucose 4,6-dehydratase: rfbB (H8L67_09095).
(3) dTDP-4-oxo-6-deoxy-D-glucose <=> dTDP-4-dehydro-beta-L-rhamnose (R06514, EC 5.1.3.13). Catalysed by dTDP-4-dehydrorhamnose 3,5-epimerase: rfbC (H8L67_09085).
(4) dTDP-4-dehydro-beta-L-rhamnose => dTDP-L-rhamnose. dTDP-L-rhamnose + NADP+ <=> dTDP-4-dehydro-beta-L-rhamnose + NADPH + H+ (R02777, EC 1.1.1.133). Catalysed by dTDP-4-dehydrorhamnose reductase: rfbD (H8L67_01675).

CMP-KDO biosynthesis, ribulose-5P => CMP-KDO (module M00063, complete in this genome)
(1) D-Ribulose 5-phosphate <=> D-Arabinose 5-phosphate. Reaction R01530.
(2) D-Arabinose 5-phosphate => 3-Deoxy-D-manno-octulosonate 8-phosphate. 3-Deoxy-D-manno-octulosonate 8-phosphate + Orthophosphate <=> Phosphoenolpyruvate + D-Arabinose 5-phosphate + H2O (R03254, EC 2.5.1.55). Catalysed by 2-dehydro-3-deoxyphosphooctonate aldolase (KDO 8-P synthase): kdsA (H8L67_07100).
(3) 3-Deoxy-D-manno-octulosonate 8-phosphate => 3-Deoxy-D-manno-octulosonate. 3-Deoxy-D-manno-octulosonate 8-phosphate + H2O <=> 3-Deoxy-D-manno-octulosonate + Orthophosphate (R03350, EC 3.1.3.45). Catalysed by 3-deoxy-D-manno-octulosonate 8-phosphate phosphatase (KDO 8-P phosphatase): H8L67_08435.
(4) 3-Deoxy-D-manno-octulosonate => CMP-3-deoxy-D-manno-octulosonate. CTP + 3-Deoxy-D-manno-octulosonate <=> Diphosphate + CMP-3-deoxy-D-manno-octulosonate (R03351, EC 2.7.7.38). Catalysed by 3-deoxy-manno-octulosonate cytidylyltransferase (CMP-KDO synthetase): kdsB (H8L67_06785).

Further reactions
GDP-mannose => GDP-4-dehydro-6-deoxy-D-mannose. GDP-mannose <=> GDP-4-dehydro-6-deoxy-D-mannose + H2O (R00888, EC 4.2.1.47). Catalysed by GDPmannose 4,6-dehydratase: gmd (H8L67_09150).
D-Glucose 1-phosphate <=> UDP-glucose. UTP + D-Glucose 1-phosphate <=> Diphosphate + UDP-glucose (R00289, EC 2.7.7.9). Catalysed by UTP--glucose-1-phosphate uridylyltransferase: galU (H8L67_10015).
N-Acetyl-alpha-D-glucosamine 1-phosphate => UDP-N-acetyl-alpha-D-glucosamine. UTP + N-Acetyl-alpha-D-glucosamine 1-phosphate <=> Diphosphate + UDP-N-acetyl-alpha-D-glucosamine (R00416, EC 2.7.7.23). Catalysed by bifunctional UDP-N-acetylglucosamine pyrophosphorylase / glucosamine-1-phosphate N-acetyltransferase: glmU (H8L67_10070).

Modules complete in this genome
CMP-KDO biosynthesis, ribulose-5P => CMP-KDO (M00063)
dTDP-L-Rha biosynthesis, Glc-1P => dTDP-L-Rha (M00793)
GDP-D-Rha biosynthesis, GDP-Man => GDP-D-Rha (M01018)
